One subsystem of EMBL GEMs Cellvibrio japonicus Ueda107, a genome-scale metabolic model of Cellvibrio japonicus Ueda107: 24 reactions and 19 genes.
The model file names no subsystems; reactions are grouped by the subsystem or pathway that their identifiers have in BiGG, VMH, KEGG or MetaCyc, so a group may be only a fragment of its pathway.

- Acetaldehyde [extracellular space] <-> Acetaldehyde [cytosol]. Acetaldehyde reversible transport, spontaneous (no gene).
- L-Arginine [extracellular space] + H+ [extracellular space] -> L-Arginine [cytosol] + H+ [cytosol]. L arganine reversible transport via proton symport, encoded by WP_012486699.1.
- Benzoate [extracellular space] <-> Benzoate [cytosol]. Benzoate transport (diffusion), spontaneous (no gene).
- Choline [extracellular space] + H+ [extracellular space] <-> Choline [cytosol] + H+ [cytosol]. Choline transport via proton symport, no gene assigned.
- CO2 [extracellular space] <-> CO2 [cytosol]. CO2 transporter via diffusion, spontaneous (no gene).
- H+ [extracellular space] + D-Lactate [extracellular space] <-> H+ [cytosol] + D-Lactate [cytosol]. D lactate transport via proton symport, encoded by WP_012487228.1.
- Ethanolamine [extracellular space] <-> Ethanolamine [cytosol]. Ethanolamine transport via diffusion  extracellular, no gene assigned.
- L-Fucose [extracellular space] + H+ [extracellular space] <-> L-Fucose [cytosol] + H+ [cytosol]. L-fucose transport via proton symport, encoded by WP_012486780.1.
- D-Glucose [extracellular space] + H+ [extracellular space] -> D-Glucose [cytosol] + H+ [cytosol]. D-glucose transport in via proton symport, encoded by WP_012487124.1.
- Glycolate [extracellular space] + H+ [extracellular space] <-> Glycolate [cytosol] + H+ [cytosol]. Glycolate transport via proton symport, reversible, encoded by WP_012487228.1.
- Guanine [extracellular space] <-> Guanine [cytosol]. Guanine transport, no gene assigned.
- H2O [extracellular space] <-> H2O [cytosol]. H2O transport via diffusion, spontaneous (no gene).
- Hydrogen sulfide [extracellular space] <-> Hydrogen sulfide [cytosol]. H2St, spontaneous (no gene).
- H+ [extracellular space] + Potassium [extracellular space] -> H+ [cytosol] + Potassium [cytosol]. Potassium reversible transport  via proton symport, encoded by WP_012487474.1 or WP_012489088.1.
- H+ [extracellular space] + L-Lactate [extracellular space] <-> H+ [cytosol] + L-Lactate [cytosol]. L lactate reversible transport via proton symport, encoded by WP_012487228.1.
- H+ [extracellular space] + Melibiose [extracellular space] -> H+ [cytosol] + Melibiose [cytosol]. Melibiose transport in via symport, no gene assigned.
- Sodium [cytosol] + H+ [extracellular space] -> H+ [cytosol] + Sodium [extracellular space]. Sodium proton antiporter  HNA is 11, encoded by WP_012485730.1 or WP_012485731.1 or WP_012485732.1 or WP_012485734.1 or WP_012485735.1 or WP_012487144.1 or WP_012488495.1.
- Ammonium [extracellular space] <-> Ammonium [cytosol]. Ammonia reversible transport, encoded by WP_012488967.1 (can also be spontaneous).
- O2 [extracellular space] <-> O2 [cytosol]. O2 transport  diffusion, spontaneous (no gene).
- H+ [extracellular space] + Phosphate [extracellular space] <-> H+ [cytosol] + Phosphate [cytosol]. Phosphate reversible transport via symport, encoded by WP_012486161.1.
- H+ [extracellular space] + L-Proline [extracellular space] <-> H+ [cytosol] + L-Proline [cytosol]. L proline reversible transport via proton symport, encoded by WP_012485924.1 or WP_012488811.1.
- Sodium [extracellular space] + L-Proline [extracellular space] -> Sodium [cytosol] + L-Proline [cytosol]. Na+/Proline-L symporter, encoded by WP_012488811.1 or WP_012488963.1.
- Pyridoxine [extracellular space] <-> Pyridoxine [cytosol]. Pyridoxine transport via diffusion, no gene assigned.
- Spermidine [cytosol] + H+ [extracellular space] -> H+ [cytosol] + Spermidine [extracellular space]. Spermidine transport out via proton antiport, encoded by WP_012486390.1.

Subsystem: Transport, extracellular